EMBL GEMs Nocardia brevicatena NBRC 12119: Cysteine Metabolism
Organism: Nocardia brevicatena NBRC 12119
8 reactions and 16 genes.
The model file names no subsystems; reactions are grouped by the subsystem or pathway that their identifiers have in BiGG, VMH, KEGG or MetaCyc, so a group may be only a fragment of its pathway.

1. Alanyl aminopeptidase (cys-gly), EC 3.4.13.18
   Cys-Gly + H2O -> L-Cysteine + Glycine  (cytosol)
   Genes: WP_040834045.1 or WP_040834426.1

2. Sulfate adenyltransferase, EC 2.7.7.4
   ATP + GTP + H2O + Sulfate -> Adenosine 5'-phosphosulfate + GDP + Phosphate + Diphosphate  (cytosol)
   Genes: WP_040838375.1 or (WP_040835098.1 and WP_040835100.1)

3. Adenylyl-sulfate kinase, EC 2.7.1.25
   Adenosine 5'-phosphosulfate + ATP -> ADP + H+ + 3'-Phosphoadenylyl sulfate  (cytosol)
   Genes: WP_040835098.1 and WP_040835100.1

4. Phosphoadenylyl-sulfate reductase (thioredoxin), EC 1.8.4.8
   3'-Phosphoadenylyl sulfate + Reduced thioredoxin -> 2 H+ + Adenosine 3',5'-bisphosphate + Sulfite + Oxidized thioredoxin  (cytosol)
   Genes: WP_040834219.1 or WP_040834606.1

5. 3',5'-bisphosphate nucleotidase, EC 3.1.3.7
   H2O + Adenosine 3',5'-bisphosphate -> AMP + Phosphate  (cytosol)
   Genes: WP_040835204.1 or WP_040837396.1

6. S-sulfo-L-cysteine sulfite lyase
   2 Reduced glutathione + S-Sulfo-L-cysteine -> L-Cysteine + Oxidized glutathione + H+ + Sulfite  (cytosol)

7. Serine O-acetyltransferase, EC 2.3.1.30
   Acetyl-CoA + L-Serine <-> O-Acetyl-L-serine + CoA  (cytosol)
   Genes: WP_040836299.1 or WP_040840450.1

8. Cysteine synthase, EC 2.5.1.65
   O-Acetyl-L-serine + Hydrogen sulfide -> Acetate + L-Cysteine + H+  (cytosol)
   Genes: WP_040833878.1 or WP_040835226.1 or WP_040838005.1 or WP_040838516.1 or WP_083864868.1